L-cysteine biosynthesis in Haliscomenobacter hydrossis DSM 1100

Class: Amino-acid biosynthesis. Proteins placed by automatic annotation (unreviewed entries).

Sub-pathway: L-cysteine from L-serine
Step 2 of 2: cysteine synthase (EC 2.5.1.47). Genes: Halhy_2422 (F4KWE6)
  O-acetyl-L-serine + hydrogen sulfide = L-cysteine + acetate [RHEA:14829]
